RNA processing > RNA modification > adenosine deamination
Populus trichocarpa, MapMan bin assignment (PLAZA 5.0)

Identifier: 16.5.1
Parent bin: RNA processing > RNA modification
Child terms with annotated genes: RNA processing > RNA modification > adenosine deamination > tRNA adenosine deaminase (TAD1) (1); RNA processing > RNA modification > adenosine deamination > TAD2-TAD3 tRNA adenosine deaminase complex (2)

RNA processing > RNA modification > adenosine deamination > tRNA adenosine deaminase (TAD1) (1):
LOC7464922

RNA processing > RNA modification > adenosine deamination > TAD2-TAD3 tRNA adenosine deaminase complex (2):
- LOC18104268 (tRNA-specific adenosine deaminase TAD3)
- LOC7474728 (tRNA-specific adenosine deaminase TAD2)
